MapMan bin: Phytohormone action > brassinosteroid > perception and signal transduction > scaffold protein (TTL)
Species: Acer truncatum
Database: MapMan bin assignment (PLAZA 5.0)
Identifier: 11.3.2.5
Parent bin: Phytohormone action > brassinosteroid > perception and signal transduction

Genes assigned to this bin (2):
- Atru.chr2.2202
- Atru.chr6.2804
